Protein homeostasis > ubiquitin-proteasome system > ubiquitin-fold protein deconjugation > ubiquitin deconjugation > UBP deubiquitinase activities > deubiquitinase (UBP24)
Glycine max, MapMan bin assignment (PLAZA 5.0)

Identifier: 19.2.3.1.1.9
Parent bin: Protein homeostasis > ubiquitin-proteasome system > ubiquitin-fold protein deconjugation > ubiquitin deconjugation > UBP deubiquitinase activities

Genes assigned to this bin (2):
- LOC100799656 (ubiquitin carboxyl-terminal hydrolase 24)
- LOC100816791 (ubiquitin carboxyl-terminal hydrolase 24)
